Exopolysaccharide biosynthesis - Photobacterium gaetbulicola
KEGG pathway pgb00543
Organism: Photobacterium gaetbulicola (Prokaryotes > Bacteria > other Gammaproteobacteria > Photobacterium)
Genes are placed on KEGG's reference pathway by orthology. The organism may not use every step.
Class: Metabolism > Glycan biosynthesis and metabolism

Extracellular polysaccharides or exopolysaccharides (EPS) are diverse macromolecules synthesized by microorganisms and secreted into the surrounding environment. Major parts of biofilms for bacterial communities are formed by exopolysaccharides, such as colonic acid, alginate, Psl polysaccharide, poly-N-acetyl-glucosamine and vibrio polysaccharide. Other examples of EPSs include amylovoran and stewartan in plant-pathogenic bacteria, as well as industrially used xanthan.

Genes
- H744_2c2803: hypothetical protein [K02851; EC 2.7.8.33, 2.7.8.35]
- H744_2c2839: UDP-GlcNAc:undecaprenylphosphate GlcNAc-1-phosphate transferase [K02851; EC 2.7.8.33, 2.7.8.35]
- H744_2c2841: putative UDP-N-acetyl-D-mannosaminuronic acid transferase [K02852; EC 2.4.1.180]
- H744_1c1391: hypothetical protein [K11936; EC 2.4.1.-]
- H744_2c0495: serine acetyltransferase [K00640; EC 2.3.1.30]
